Organism: Streptomyces melanosporofaciens. Proteins placed by automatic annotation (unreviewed entries).

Sub-pathway: D-ribose 5-phosphate from beta-D-ribopyranose
Step 1 of 2: D-ribose pyranase (EC 5.4.99.62). Genes: rbsD (SAMN04490356_2280, A0A1H4NF22)
  beta-D-ribopyranose = beta-D-ribofuranose [RHEA:25432]
Step 2 of 2: ribokinase (EC 2.7.1.15). Genes: rbsK (SAMN04490356_2279, A0A1H4NF35)
  D-ribose + ATP = D-ribose 5-phosphate + ADP + H(+) [RHEA:13697]

Pathway: D-ribose degradation (carbohydrate metabolism) in Streptomyces melanosporofaciens.
